Reactions with no subsystem in Hypericibacter adhaerens (part 1 of 2)
Subsystem of Hypericibacter-adhaerens (paromita98/RECONSTRUCTION-OF-GENOME-SCALE-METABOLIC-MODEL), a genome-scale metabolic model of Hypericibacter adhaerens. It holds 284 reactions and 138 genes.

1. ATP phosphohydrolase (polar-amino-acid-importing) (rxn05146_c0), EC 3.6.3.21
   H2O [cytosol] + ATP [cytosol] + L-Glutamate [extracellular space] → Phosphate [cytosol] + H+ [cytosol] + ADP [cytosol] + L-Glutamate [cytosol]
   Genes: NZ_CP042582_1_2758885_2758160 or NZ_CP042582_1_2762345_2761395 or NZ_CP042582_1_770353_771099

2. GLUt2 (rxn05297_c0)
   L-Glutamate [extracellular space] + H+ [extracellular space] ⇌ H+ [cytosol] + L-Glutamate [cytosol]
   Genes: NZ_CP042582_1_3446879_3448123 or NZ_CP042582_1_4859315_4858047

3. Na+/glutamate symport (rxn05298_c0)
   L-Glutamate [extracellular space] + Na+ [extracellular space] ⇌ L-Glutamate [cytosol] + Na+ [cytosol]
   Genes: NZ_CP042582_1_3446879_3448123 or NZ_CP042582_1_4859315_4858047

4. Bacterial Gram-negative biomass reaction (bio1)
   34.9229 H2O + 0.00394668 TPP + 0.00394668 Putrescine + 0.00394668 Riboflavin + 0.00729445 Fe2+ + 0.00729445 fe3 + 40.1655 ATP + 0.00394668 NAD + 0.249808 L-Glutamate + 0.249808 L-Glutamine + 0.00394668 GSH + 0.00394668 NADP + 0.00394668 CoA + 0.136423 UTP + 0.00394668 FAD + 0.00394668 Pyridoxal phosphate + 0.145888 L-Methionine + 0.00394668 S-Adenosyl-L-methionine + 0.204842 L-Serine + 0.487625 L-Alanine + 0.203372 GTP + 0.228824 L-Aspartate + 0.581552 Glycine + 0.325749 L-Lysine + 0.228824 L-Asparagine + 0.00729445 Sulfate + 0.280784 L-Arginine + 0.126318 CTP + 0.0539585 L-Tryptophan + 0.175865 L-Phenylalanine + 0.130899 L-Tyrosine + 0.240815 L-Threonine + 0.0869331 L-Cysteine + 0.00394668 Tetrahydrofolate + 0.00394668 10-Formyltetrahydrofolate + 0.427671 L-Leucine + 0.0246833 dATP + 0.0899308 L-Histidine + 0.401691 L-Valine + 0.209839 L-Proline + 0.0254861 dGTP + 0.00394668 Spermidine + 0.0246833 TTP + 0.275788 L-Isoleucine + 0.0254861 dCTP + 0.00394668 Siroheme + 0.00729445 Mg + 0.00729445 Co2+ + 0.00729445 Cl- + 0.013799 Bactoprenyl diphosphate + 0.00394668 Heme + 0.00729445 Mn2+ + 0.00729445 Zn2+ + 0.00394668 ACP + 0.00729445 Ca2+ + 0.00729445 Cu2+ + 0.00729445 K+ + 0.00394668 Calomide + 0.0104044 Phosphatidylglycerol dioctadecanoyl + 0.0104044 phosphatidylethanolamine dioctadecanoyl + 0.0104044 Diisoheptadecanoylphosphatidylethanolamine + 0.0104044 Dianteisoheptadecanoylphosphatidylethanolamine + 0.0104044 Diisoheptadecanoylphosphatidylglycerol + 0.0104044 Dianteisoheptadecanoylphosphatidylglycerol + 0.00394668 5-Methyltetrahydrofolate + 0.0104044 Stearoylcardiolipin (B. subtilis) + 0.0104044 Isoheptadecanoylcardiolipin (B. subtilis) + 0.0104044 Anteisoheptadecanoylcardiolipin (B. subtilis) + 0.013799 core oligosaccharide lipid A + 0.013799 Peptidoglycan polymer (n subunits) → 0.731928 PPi + 39.9927 Phosphate + 40 H+ + 40 ADP + 0.00394668 Dimethylbenzimidazole + 0.00394668 Cobinamide + 0.00394668 apo-ACP + 0.013799 Peptidoglycan polymer (n-1 subunits) + Biomass  (cytosol)

5. Peptidoglycan subunit synthesis (rxn10199_c0)
   Undecaprenyl-diphospho-N-acetylmuramoyl--N-acetylglucosamine-L-ala-D-glu-meso-2-6-diaminopimeloyl-D-ala-D-ala + Peptidoglycan polymer (n-1 subunits) ⇌ Bactoprenyl diphosphate + Peptidoglycan polymer (n subunits)  (cytosol)

6. L-Glutamate:L-cysteine gamma-ligase (ADP-forming) (rxn00646_c0), EC 6.3.2.2
   ATP + L-Glutamate + L-Cysteine → Phosphate + H+ + ADP + gamma-Glutamylcysteine  (cytosol)

7. L-2,4-diaminobutyrate:2-oxoglutarate 4-aminotransferase (rxn04786_c0), EC 2.6.1.76
   L-Glutamate + L-Aspartate4-semialdehyde ⇌ 2-Oxoglutarate + L-2,4-Diaminobutyrate  (cytosol)

8. acetyl-CoA:2-oxoglutarate C-acetyltransferase (thioester-hydrolysing, carboxymethyl forming) (rxn00202_c0), EC 2.3.3.14, 4.1.3.21
   H+ + CoA + Homocitrate ⇌ H2O + 2-Oxoglutarate + Acetyl-CoA  (cytosol)

9. Transport of a-ketoglutarate, extracellular (rxn05493_c0), EC 2.A.1.6.-
   2 H+ [extracellular space] + 2-Oxoglutarate [extracellular space] ⇌ 2 H+ [cytosol] + 2-Oxoglutarate [cytosol]

10. L-2,4-diaminobutanoate carboxy-lyase (rxn07465_c0), EC 4.1.1.86
   H+ + L-2,4-Diaminobutyrate → CO2 + 1,3-Propanediamine  (cytosol)

11. D-Glucose-ABC transport (rxn05147_c0), EC 7.5.2.-
   H2O [cytosol] + ATP [cytosol] + D-Glucose [extracellular space] → Phosphate [cytosol] + H+ [cytosol] + D-Glucose [cytosol] + ADP [cytosol]
   Genes: NZ_CP042582_1_107818_106325 or NZ_CP042582_1_1174458_1175522 or NZ_CP042582_1_3207138_3205657 or NZ_CP042582_1_4617207_4615549 or NZ_CP042582_1_4856798_4857865 or NZ_CP042582_1_747133_745646

12. ATP phosphohydrolase (polar-amino-acid-importing) (rxn05152_c0), EC 3.6.3.21
   H2O [cytosol] + ATP [cytosol] + L-Aspartate [extracellular space] → Phosphate [cytosol] + H+ [cytosol] + ADP [cytosol] + L-Aspartate [cytosol]
   Genes: NZ_CP042582_1_2758885_2758160 or NZ_CP042582_1_2762345_2761395

13. Aspartate-H+ symport (rxn05217_c0)
   L-Aspartate [extracellular space] + H+ [extracellular space] ⇌ H+ [cytosol] + L-Aspartate [cytosol]
   Genes: NZ_CP042582_1_3446879_3448123

14. L-aspartate:NADP+ oxidoreductase (deaminating) (rxn05117_c0), EC 1.4.1.21
   NADP + L-Aspartate → 2 H+ + NADPH + Iminoaspartate  (cytosol)

15. sulfate-transporting ATPase (rxn05153_c0), EC 3.6.3.25
   H2O [cytosol] + ATP [cytosol] + Sulfate [extracellular space] → Phosphate [cytosol] + H+ [cytosol] + ADP [cytosol] + Sulfate [cytosol]
   Genes: NZ_CP042582_1_1601584_1600634 or NZ_CP042582_1_2292046_2292837 or NZ_CP042582_1_2860328_2861272 or NZ_CP042582_1_2861338_2862135

16. sulfate transport in via proton symport (rxn05651_c0), EC 2.A.53.-.-
   Sulfate [extracellular space] + 2 H+ [extracellular space] ⇌ 2 H+ [cytosol] + Sulfate [cytosol]
   Genes: NZ_CP042582_1_2157287_2160379 or NZ_CP042582_1_2901548_2902954 or NZ_CP042582_1_3132495_3129427 or NZ_CP042582_1_4525735_4527285 or NZ_CP042582_1_5790741_5787847 or NZ_CP042582_1_706085_702900

17. sulfate transport via sodium symport (rxn12811_c0)
   Sulfate [extracellular space] + 2 Na+ [extracellular space] ⇌ Sulfate [cytosol] + 2 Na+ [cytosol]
   Genes: NZ_CP042582_1_2157287_2160379 or NZ_CP042582_1_2901548_2902954 or NZ_CP042582_1_3132495_3129427 or NZ_CP042582_1_4525735_4527285 or NZ_CP042582_1_5790741_5787847 or NZ_CP042582_1_706085_702900

18. Urea-ABC transport (rxn05157_c0)
   H2O [cytosol] + ATP [cytosol] + Urea [extracellular space] → Phosphate [cytosol] + H+ [cytosol] + ADP [cytosol] + Urea [cytosol]
   Genes: NZ_CP042582_1_87908_86796

19. Urea transport via facilitate diffusion (rxn05667_c0)
   Urea [extracellular space] ⇌ Urea [cytosol]

20. choline transport via ABC system (rxn05159_c0)
   H2O [cytosol] + ATP [cytosol] + Choline [extracellular space] → Phosphate [cytosol] + H+ [cytosol] + Choline [cytosol] + ADP [cytosol]
   Genes: NZ_CP042582_1_1835783_1836958 or NZ_CP042582_1_2198237_2199160 or NZ_CP042582_1_4856798_4857865

21. nonpolar-amino-acid-transporting ATPase (rxn05161_c0), EC 3.6.3.22
   H2O [cytosol] + ATP [cytosol] + L-Leucine [extracellular space] → Phosphate [cytosol] + H+ [cytosol] + ADP [cytosol] + L-Leucine [cytosol]
   Genes: NZ_CP042582_1_121697_122449 or NZ_CP042582_1_3040210_3039302 or NZ_CP042582_1_5753494_5752796

22. D-galactose transport via ABC system (rxn05162_c0)
   H2O [cytosol] + ATP [cytosol] + Galactose [extracellular space] → Phosphate [cytosol] + H+ [cytosol] + ADP [cytosol] + Galactose [cytosol]
   Genes: NZ_CP042582_1_107815_106301 or NZ_CP042582_1_1174458_1175522 or NZ_CP042582_1_4856798_4857865 or NZ_CP042582_1_747133_745646

23. nonpolar-amino-acid-transporting ATPase (rxn05165_c0), EC 3.6.3.22
   H2O [cytosol] + ATP [cytosol] + L-Proline [extracellular space] → Phosphate [cytosol] + H+ [cytosol] + ADP [cytosol] + L-Proline [cytosol]
   Genes: NZ_CP042582_1_121697_122449 or NZ_CP042582_1_1390044_1389325 or NZ_CP042582_1_1830282_1831274 or NZ_CP042582_1_1835783_1836958 or NZ_CP042582_1_2758885_2758163 or NZ_CP042582_1_2921541_2920756 or NZ_CP042582_1_2975192_2973594 or NZ_CP042582_1_4178393_4179442

24. L-proline transport in via proton symport (rxn05638_c0)
   L-Proline [extracellular space] + H+ [extracellular space] ⇌ H+ [cytosol] + L-Proline [cytosol]

25. D-xylose transport via ABC system (rxn05167_c0)
   H2O [cytosol] + ATP [cytosol] + Xylose [extracellular space] → Phosphate [cytosol] + H+ [cytosol] + ADP [cytosol] + Xylose [cytosol]
   Genes: NZ_CP042582_1_107818_106325 or NZ_CP042582_1_3207138_3205657 or NZ_CP042582_1_4811584_4810496 or NZ_CP042582_1_4856798_4857865 or NZ_CP042582_1_627353_628849 or NZ_CP042582_1_747133_745646

26. nonpolar-amino-acid-transporting ATPase (rxn05168_c0), EC 3.6.3.22
   H2O [cytosol] + ATP [cytosol] + L-Valine [extracellular space] → Phosphate [cytosol] + H+ [cytosol] + ADP [cytosol] + L-Valine [cytosol]
   Genes: NZ_CP042582_1_2758885_2758163 or NZ_CP042582_1_3040210_3039302 or NZ_CP042582_1_5447362_5448126 or NZ_CP042582_1_5753494_5752796

27. ATP phosphohydrolase (polar-amino-acid-importing) (rxn05169_c0), EC 3.6.3.21
   H2O [cytosol] + ATP [cytosol] + L-Threonine [extracellular space] → Phosphate [cytosol] + H+ [cytosol] + ADP [cytosol] + L-Threonine [cytosol]
   Genes: NZ_CP042582_1_2758885_2758163 or NZ_CP042582_1_3040210_3039302 or NZ_CP042582_1_5753494_5752796

28. THRt2 (rxn05300_c0)
   L-Threonine [extracellular space] + H+ [extracellular space] ⇌ H+ [cytosol] + L-Threonine [cytosol]

29. spermidine transport via ABC system (rxn05175_c0), EC 3.6.3.31
   H2O [cytosol] + ATP [cytosol] + Spermidine [extracellular space] → Phosphate [cytosol] + H+ [cytosol] + ADP [cytosol] + Spermidine [cytosol]
   Genes: NZ_CP042582_1_3145318_3144257 or NZ_CP042582_1_3529646_3528624 or NZ_CP042582_1_4827280_4828335 or NZ_CP042582_1_5802241_5801243

30. thiosulfate transport via ABC system (rxn05176_c0), EC 3.6.3.25, 7.3.2.d
   H2O [cytosol] + ATP [cytosol] + H2S2O3 [extracellular space] → Phosphate [cytosol] + H+ [cytosol] + ADP [cytosol] + H2S2O3 [cytosol]
   Genes: NZ_CP042582_1_2860328_2861272 or NZ_CP042582_1_2861338_2862135

31. thiamine transport via ABC system (rxn05177_c0), EC 7.6.2.p
   H2O [cytosol] + ATP [cytosol] + Thiamin [extracellular space] → Phosphate [cytosol] + H+ [cytosol] + ADP [cytosol] + Thiamin [cytosol]
   Genes: NZ_CP042582_1_2254205_2255134

32. Thiamine transporter (rxn09657_c0)
   Thiamin [extracellular space] + H+ [extracellular space] ⇌ H+ [cytosol] + Thiamin [cytosol]
   Genes: NZ_CP042582_1_706085_702900

33. nonpolar-amino-acid-transporting ATPase (rxn05179_c0), EC 3.6.3.22
   H2O [cytosol] + ATP [cytosol] + L-Isoleucine [extracellular space] → Phosphate [cytosol] + H+ [cytosol] + ADP [cytosol] + L-Isoleucine [cytosol]
   Genes: NZ_CP042582_1_3040210_3039302 or NZ_CP042582_1_5753494_5752796

34. Carnitine-ABC transport (rxn05180_c0)
   H2O [cytosol] + ATP [cytosol] + Carnitine [extracellular space] → Phosphate [cytosol] + H+ [cytosol] + ADP [cytosol] + Carnitine [cytosol]
   Genes: NZ_CP042582_1_3931974_3933440

35. L-carnitine outward transport (H+ antiport) (rxn08262_c0)
   Carnitine [extracellular space] + H+ [extracellular space] ⇌ H+ [cytosol] + Carnitine [cytosol]
   Genes: NZ_CP042582_1_3931974_3933440

36. transport of l-carnitine [extraorganism-cytosol](secondary symport) (rxn12364_c0)
   H+ [extracellular space] + Carnitine [periplasm] ⇌ H+ [cytosol] + Carnitine [cytosol]
   Genes: NZ_CP042582_1_3931974_3933440

37. Glycine betaine transport via ABC system (rxn05181_c0), EC 3.A.1.12.-
   H2O [cytosol] + ATP [cytosol] + BET [extracellular space] → Phosphate [cytosol] + H+ [cytosol] + ADP [cytosol] + BET [cytosol]
   Genes: NZ_CP042582_1_1830282_1831274 or NZ_CP042582_1_1834906_1835709 or NZ_CP042582_1_1835783_1836958 or NZ_CP042582_1_2198237_2199160 or NZ_CP042582_1_2921541_2920756 or NZ_CP042582_1_2975192_2973594 or NZ_CP042582_1_4178393_4179442

38. Crotono-betaine ABC transport (rxn05192_c0)
   H2O [cytosol] + ATP [cytosol] + crotonobetaine [extracellular space] → Phosphate [cytosol] + H+ [cytosol] + ADP [cytosol] + crotonobetaine [cytosol]
   Genes: NZ_CP042582_1_3931974_3933440

39. cronobetaine outward transport (H+ antiport) (rxn08270_c0)
   crotonobetaine [extracellular space] + H+ [extracellular space] ⇌ H+ [cytosol] + crotonobetaine [cytosol]
   Genes: NZ_CP042582_1_3931974_3933440

40. Transport of cytidine, extracellular (rxn05198_c0)
   H+ [extracellular space] + Cytidine [extracellular space] ⇌ H+ [cytosol] + Cytidine [cytosol]
   Genes: NZ_CP042582_1_4306051_4304504

41. cytidine transport in via sodium symport (rxn10857_c0)
   Cytidine [extracellular space] + Na+ [extracellular space] ⇌ Cytidine [cytosol] + Na+ [cytosol]
   Genes: NZ_CP042582_1_4306051_4304504

42. Uridine permease (rxn05199_c0)
   H+ [extracellular space] + Uridine [extracellular space] ⇌ H+ [cytosol] + Uridine [cytosol]
   Genes: NZ_CP042582_1_2901548_2902954

43. uridine transport in via sodium symport (rxn10895_c0)
   Uridine [extracellular space] + Na+ [extracellular space] ⇌ Uridine [cytosol] + Na+ [cytosol]
   Genes: NZ_CP042582_1_2901548_2902954

44. transport of uridine [extraorganism-cytosol](secondary symport) (rxn12460_c0)
   H+ [extracellular space] + Uridine [periplasm] ⇌ H+ [cytosol] + Uridine [cytosol]
   Genes: NZ_CP042582_1_2901548_2902954

45. Xanthine ion-coupled transport (rxn05202_c0), EC 2.A.40.-.-
   H+ [extracellular space] + XAN [extracellular space] ⇌ H+ [cytosol] + XAN [cytosol]
   Genes: NZ_CP042582_1_2597650_2598927

46. transport of xanthine [extraorganism-cytosol](secondary symport) (rxn12440_c0)
   H+ [extracellular space] + XAN [periplasm] ⇌ H+ [cytosol] + XAN [cytosol]
   Genes: NZ_CP042582_1_2597650_2598927

47. Guanosine ion-coupled transport (rxn05204_c0)
   H+ [extracellular space] + Guanosine [extracellular space] ⇌ H+ [cytosol] + Guanosine [cytosol]
   Genes: NZ_CP042582_1_2597650_2598876

48. transport of guanosine [extraorganism-cytosol](secondary symport) (rxn12427_c0)
   H+ [extracellular space] + Guanosine [periplasm] ⇌ H+ [cytosol] + Guanosine [cytosol]
   Genes: NZ_CP042582_1_2597650_2598876

49. Na+/malate symporter (rxn05207_c0)
   L-Malate [extracellular space] + 2 Na+ [extracellular space] ⇌ L-Malate [cytosol] + 2 Na+ [cytosol]
   Genes: NZ_CP042582_1_2650091_2652076 or NZ_CP042582_1_3446879_3448123

50. Maltose permease MAL31 (rxn05605_c0), EC 2.A.56.-.-
   2 H+ [extracellular space] + L-Malate [extracellular space] ⇌ 2 H+ [cytosol] + L-Malate [cytosol]
   Genes: NZ_CP042582_1_2650091_2652076 or NZ_CP042582_1_3446879_3448123

51. transport of malate [extraorganism-cytosol](secondary symport) TDT family (rxn12446_c0)
   H+ [extracellular space] + L-Malate [periplasm] ⇌ H+ [cytosol] + L-Malate [cytosol]
   Genes: NZ_CP042582_1_2650091_2652076 or NZ_CP042582_1_3446879_3448123

52. phosphate Na+ symporter (rxn05210_c0)
   Phosphate [extracellular space] + 2 Na+ [extracellular space] ⇌ Phosphate [cytosol] + 2 Na+ [cytosol]
   Genes: NZ_CP042582_1_1000635_997306 or NZ_CP042582_1_2999112_3000485 or NZ_CP042582_1_4865307_4863754 or NZ_CP042582_1_5487340_5486144

53. Transport of citrate, extracellular (rxn05211_c0), EC 2.A.1.6.-
   3 H+ [extracellular space] + Citrate [extracellular space] ⇌ 3 H+ [cytosol] + Citrate [cytosol]
   Genes: NZ_CP042582_1_1658465_1660105

54. transport of citrate [extraorganism-cytosol](secondary symport) (rxn12371_c0)
   H+ [extracellular space] + Citrate [periplasm] ⇌ H+ [cytosol] + Citrate [cytosol]
   Genes: NZ_CP042582_1_1658465_1660105

55. nonpolar-amino-acid-transporting ATPase (rxn05219_c0), EC 3.6.3.22
   H2O [cytosol] + ATP [cytosol] + L-Methionine [extracellular space] → Phosphate [cytosol] + H+ [cytosol] + ADP [cytosol] + L-Methionine [cytosol]
   Genes: NZ_CP042582_1_3040210_3039302 or NZ_CP042582_1_3288355_3289383

56. Inorganic phosphate transporter (rxn05312_c0), EC 2.A.20.-.-
   Phosphate [extracellular space] + 2 H+ [extracellular space] ⇌ Phosphate [cytosol] + 2 H+ [cytosol]
   Genes: NZ_CP042582_1_1000635_997306 or NZ_CP042582_1_2999112_3000485 or NZ_CP042582_1_4865307_4863754 or NZ_CP042582_1_5487340_5486144

57. Ammonia transport via diffusion (rxn05466_c0)
   NH3 [extracellular space] ⇌ NH3 [cytosol]
   Genes: NZ_CP042582_1_1492086_1490896

58. pyruvate reversible transport via proton symport (rxn05469_c0)
   H+ [extracellular space] + Pyruvate [extracellular space] ⇌ H+ [cytosol] + Pyruvate [cytosol]
   Genes: NZ_CP042582_1_1658465_1660105 or NZ_CP042582_1_4842914_4844011

59. L-Serine:pyruvate aminotransferase (rxn00422_c0), EC 2.6.1.51
   Pyruvate + L-Serine ⇌ L-Alanine + Hydroxypyruvate  (cytosol)

60. L-alanine transport in via proton symport (rxn05496_c0)
   H+ [extracellular space] + L-Alanine [extracellular space] ⇌ H+ [cytosol] + L-Alanine [cytosol]

61. glycolate transport via proton symport, reversible (rxn05470_c0)
   H+ [extracellular space] + Glycolate [extracellular space] ⇌ H+ [cytosol] + Glycolate [cytosol]
   Genes: NZ_CP042582_1_1658465_1660105

62. glycolate transport via sodium symport (periplasm) (rxn08652_c0)
   Na+ [extracellular space] + Glycolate [extracellular space] ⇌ Glycolate [cytosol] + Na+ [cytosol]
   Genes: NZ_CP042582_1_1658465_1660105

63. transport of glycolate [extraorganism-cytosol](secondary symport) (rxn12367_c0)
   H+ [extracellular space] + Glycolate [periplasm] ⇌ H+ [cytosol] + Glycolate [cytosol]
   Genes: NZ_CP042582_1_1658465_1660105

64. acetate reversible transport via proton symport (rxn05488_c0), EC 2.A.1.13.-
   H+ [extracellular space] + Acetate [extracellular space] ⇌ H+ [cytosol] + Acetate [cytosol]
   Genes: NZ_CP042582_1_1658465_1660105 or NZ_CP042582_1_3446879_3448123 or NZ_CP042582_1_706085_702900

65. Na+/Acetate symport (periplasm) (rxn08062_c0)
   Na+ [extracellular space] + Acetate [extracellular space] ⇌ Acetate [cytosol] + Na+ [cytosol]
   Genes: NZ_CP042582_1_1658465_1660105 or NZ_CP042582_1_3446879_3448123 or NZ_CP042582_1_706085_702900

66. arsenite transporter via uniport (rxn05507_c0)
   Arsenite [cytosol] ⇌ Arsenite [extracellular space]
   Genes: NZ_CP042582_1_1685804_1684779

67. D-fructose transport via PEP:Pyr PTS (rxn05560_c0)
   Phosphoenolpyruvate [cytosol] + D-Fructose [extracellular space] → Pyruvate [cytosol] + D-fructose-1-phosphate [cytosol]
   Genes: NZ_CP042582_1_184798_186456

68. Myo-inositol transporter 1 (rxn05593_c0)
   H+ [extracellular space] + L-Inositol [extracellular space] ⇌ H+ [cytosol] + L-Inositol [cytosol]
   Genes: NZ_CP042582_1_4617207_4615549

69. Na+/myo-inositol symporter (periplasm) (rxn08752_c0)
   Na+ [extracellular space] + L-Inositol [extracellular space] ⇌ L-Inositol [cytosol] + Na+ [cytosol]
   Genes: NZ_CP042582_1_4617207_4615549

70. potassium irreversible transport via proton symporter (rxn05595_c0), EC 2.A.37.-.-
   H+ [cytosol] + K+ [extracellular space] ⇌ H+ [extracellular space] + K+ [cytosol]
   Genes: NZ_CP042582_1_2521018_2522370 or NZ_CP042582_1_2534155_2535858 or NZ_CP042582_1_3377634_3376492 or NZ_CP042582_1_687108_685759

71. manganese transport in via proton antiport (rxn05618_c0), EC 2.A.55.-.-
   2 H+ [cytosol] + Mn2+ [extracellular space] ⇌ Mn2+ [cytosol] + 2 H+ [extracellular space]
   Genes: NZ_CP042582_1_3371265_3372563

72. Na(+)-transporting ATPase (rxn05622_c0), EC 3.6.3.7, 7.2.2.1, 7.2.2.3
   H2O [cytosol] + ATP [cytosol] + Na+ [cytosol] → Phosphate [cytosol] + H+ [cytosol] + ADP [cytosol] + Na+ [extracellular space]
   Genes: NZ_CP042582_1_2110113_2111642 or NZ_CP042582_1_2860328_2861272 or NZ_CP042582_1_3024747_3022741 or NZ_CP042582_1_5215457_5214045 or NZ_CP042582_1_5217949_5216423 or NZ_CP042582_1_658323_655681

73. diphosphate transport in via ABC system (rxn05635_c0)
   H2O [cytosol] + ATP [cytosol] + PPi [extracellular space] → PPi [cytosol] + Phosphate [cytosol] + H+ [cytosol] + ADP [cytosol]
   Genes: NZ_CP042582_1_3024771_3022741

74. L-rhamnose transport via proton symport (rxn05646_c0)
   H+ [extracellular space] + L-Rhamnose [extracellular space] ⇌ H+ [cytosol] + L-Rhamnose [cytosol]
   Genes: NZ_CP042582_1_5644280_5643186

75. Xanthosine transport via proton symport (rxn05680_c0)
   H+ [extracellular space] + Xanthosine [extracellular space] ⇌ H+ [cytosol] + Xanthosine [cytosol]
   Genes: NZ_CP042582_1_107818_106325

76. L-fucose transport via proton symport (rxn05691_c0)
   H+ [extracellular space] + L-Fucose [extracellular space] ⇌ H+ [cytosol] + L-Fucose [cytosol]
   Genes: NZ_CP042582_1_1185364_1184282

77. L-alanine transport via ABC system (periplasm) (rxn08097_c0), EC 3.6.3.22
   H2O [cytosol] + ATP [cytosol] + L-Alanine [extracellular space] → Phosphate [cytosol] + H+ [cytosol] + ADP [cytosol] + L-Alanine [cytosol]
   Genes: NZ_CP042582_1_121697_122449 or NZ_CP042582_1_1251154_1249571 or NZ_CP042582_1_1835783_1836958 or NZ_CP042582_1_2758885_2758163 or NZ_CP042582_1_3040210_3039302 or NZ_CP042582_1_3760061_3761554 or NZ_CP042582_1_5447362_5448126 or NZ_CP042582_1_5753494_5752796

78. L-asparagine transport via ABC system (periplasm) (rxn08160_c0), EC 3.6.3.21
   H2O [cytosol] + ATP [cytosol] + L-Asparagine [extracellular space] → Phosphate [cytosol] + H+ [cytosol] + ADP [cytosol] + L-Asparagine [cytosol]
   Genes: NZ_CP042582_1_2758885_2758163 or NZ_CP042582_1_2762345_2761395 or NZ_CP042582_1_770353_771099

79. L-asparagine transport in via proton symport (rxn05508_c0)
   H+ [extracellular space] + L-Asparagine [extracellular space] ⇌ H+ [cytosol] + L-Asparagine [cytosol]

80. Chloride/proton antiport (rxn08233_c0)
   H+ [cytosol] + 2 Cl- [extracellular space] ⇌ 2 Cl- [cytosol] + H+ [extracellular space]
   Genes: NZ_CP042582_1_1017584_1018744 or NZ_CP042582_1_2157287_2160379 or NZ_CP042582_1_2901548_2902954 or NZ_CP042582_1_3132507_3129427 or NZ_CP042582_1_706085_702900

81. deoxyguanosine transport in via proton symport (periplasm) (rxn08323_c0)
   H+ [extracellular space] + Deoxyguanosine [extracellular space] ⇌ H+ [cytosol] + Deoxyguanosine [cytosol]
   Genes: NZ_CP042582_1_107818_106325

82. D-lactate transport via proton symport (periplasm) (rxn08350_c0)
   H+ [extracellular space] + D-Lactate [extracellular space] ⇌ H+ [cytosol] + D-Lactate [cytosol]
   Genes: NZ_CP042582_1_1658465_1660105

83. transport of d-lactate [extraorganism-cytosol](secondary symport) (rxn12366_c0)
   H+ [extracellular space] + D-Lactate [periplasm] ⇌ H+ [cytosol] + D-Lactate [cytosol]
   Genes: NZ_CP042582_1_1658465_1660105

84. deoxyuridine transport in via proton symport (periplasm) (rxn08376_c0)
   H+ [extracellular space] + Deoxyuridine [extracellular space] ⇌ H+ [cytosol] + Deoxyuridine [cytosol]
   Genes: NZ_CP042582_1_2901548_2902954

85. transport of deoxyuridine [extraorganism-cytosol](secondary symport) (rxn12418_c0)
   H+ [extracellular space] + Deoxyuridine [periplasm] ⇌ H+ [cytosol] + Deoxyuridine [cytosol]
   Genes: NZ_CP042582_1_2901548_2902954

86. Fructose transport via PEP:Pyr PTS (f6p generating) (periplasm) (rxn08535_c0)
   Phosphoenolpyruvate [cytosol] + D-Fructose [extracellular space] → Pyruvate [cytosol] + D-fructose-6-phosphate [cytosol]
   Genes: NZ_CP042582_1_184798_186456

87. Mercury (Hg+2) ABC transporter (periplasm) (rxn08715_c0)
   H2O [cytosol] + ATP [cytosol] + Hg2+ [cytosol] → Phosphate [cytosol] + H+ [cytosol] + ADP [cytosol] + Hg2+ [extracellular space]
   Genes: NZ_CP042582_1_5731891_5730140

88. mercury (Hg+2) transport out via proton antiport (periplasm) (rxn08716_c0)
   Hg2+ [cytosol] + H+ [extracellular space] ⇌ H+ [cytosol] + Hg2+ [extracellular space]
   Genes: NZ_CP042582_1_4186451_4185642

89. K(+)-importing ATPase (rxn08762_c0), EC 3.6.3.10, 3.6.3.12, 7.2.2.d
   H2O [cytosol] + ATP [cytosol] + K+ [extracellular space] → Phosphate [cytosol] + H+ [cytosol] + ADP [cytosol] + K+ [cytosol]
   Genes: NZ_CP042582_1_460986_458977 or NZ_CP042582_1_5130955_5133090 or NZ_CP042582_1_658323_655681

90. maltotetraose transport via ABC system (periplasm) (rxn08877_c0), EC 3.6.3.18, 7.5.2.1
   H2O [cytosol] + ATP [cytosol] + Maltotetraose [extracellular space] → Phosphate [cytosol] + H+ [cytosol] + ADP [cytosol] + Maltotetraose [cytosol]
   Genes: NZ_CP042582_1_1185364_1184282 or NZ_CP042582_1_4811500_4810487 or NZ_CP042582_1_4856798_4857865

91. Mg2+-importing ATPase (rxn08924_c0), EC 3.6.3.2, 7.2.2.m
   H2O [cytosol] + ATP [cytosol] + Mg [extracellular space] → Phosphate [cytosol] + H+ [cytosol] + ADP [cytosol] + Mg [cytosol]
   Genes: NZ_CP042582_1_4838098_4840662 or NZ_CP042582_1_5130955_5133090 or NZ_CP042582_1_658326_655684

92. maltose transport in via proton symport (rxn09673_c0)
   Maltose [extracellular space] + H+ [extracellular space] ⇌ H+ [cytosol] + Maltose [cytosol]
   Genes: NZ_CP042582_1_1185364_1184282 or NZ_CP042582_1_1601584_1600634 or NZ_CP042582_1_2719560_2717719 or NZ_CP042582_1_4565374_4564310 or NZ_CP042582_1_4811500_4810487 or NZ_CP042582_1_4856798_4857865

93. D-fructose transport in via proton symport (rxn09681_c0)
   H+ [extracellular space] + D-Fructose [extracellular space] ⇌ H+ [cytosol] + D-Fructose [cytosol]
   Genes: NZ_CP042582_1_5487340_5486144

94. Lead (Pb+2) ABC transporter (rxn10344_c0)
   H2O [cytosol] + ATP [cytosol] + Pb [cytosol] → Phosphate [cytosol] + H+ [cytosol] + ADP [cytosol] + Pb [extracellular space]
   Genes: NZ_CP042582_1_1708178_1706007 or NZ_CP042582_1_5731891_5730140

95. H+/K+ gastric/non-gastric P-ATPase and ABC ATPase (rxn10558_c0)
   H2O [cytosol] + ATP [cytosol] + K+ [extracellular space] → Phosphate [cytosol] + ADP [cytosol] + H+ [extracellular space] + K+ [cytosol]
   Genes: NZ_CP042582_1_460986_458977 or NZ_CP042582_1_5130955_5133090 or NZ_CP042582_1_658323_655681

96. Na+/K+-exchanging ATPase (rxn10578_c0)
   H2O [cytosol] + ATP [cytosol] + Na+ [cytosol] + K+ [extracellular space] → Phosphate [cytosol] + H+ [cytosol] + ADP [cytosol] + Na+ [extracellular space] + K+ [cytosol]
   Genes: NZ_CP042582_1_460986_458977 or NZ_CP042582_1_5130955_5133090 or NZ_CP042582_1_658323_655681

97. potassium sodium antiporter (rxn10820_c0)
   Na+ [extracellular space] + K+ [cytosol] ⇌ Na+ [cytosol] + K+ [extracellular space]
   Genes: NZ_CP042582_1_2521018_2522370 or NZ_CP042582_1_2534155_2535858 or NZ_CP042582_1_3377634_3376492 or NZ_CP042582_1_687108_685759

98. L-arabinose transport via ABC system (rxn10822_c0)
   H2O [cytosol] + ATP [cytosol] + D-Arabinose [extracellular space] → Phosphate [cytosol] + H+ [cytosol] + ADP [cytosol] + D-Arabinose [cytosol]
   Genes: NZ_CP042582_1_107818_106325 or NZ_CP042582_1_4811584_4810496 or NZ_CP042582_1_4856798_4857865 or NZ_CP042582_1_747133_745646

99. D-Arabinose transport via proton symport (rxn12574_c0)
   H+ [extracellular space] + D-Arabinose [extracellular space] ⇌ H+ [cytosol] + D-Arabinose [cytosol]
   Genes: NZ_CP042582_1_1017584_1018744 or NZ_CP042582_1_2901563_2902834 or NZ_CP042582_1_3975779_3974538

100. CoA transporter (rxn10832_c0)
   CoA [extracellular space] ⇌ CoA [cytosol]
   Genes: NZ_CP042582_1_4626095_4624404 or NZ_CP042582_1_617431_616154

101. ATP phosphohydrolase (polar-amino-acid-importing) (rxn10862_c0), EC 3.6.3.21
   H2O [cytosol] + ATP [cytosol] + Glycine [extracellular space] → Phosphate [cytosol] + H+ [cytosol] + ADP [cytosol] + Glycine [cytosol]
   Genes: NZ_CP042582_1_121697_122449 or NZ_CP042582_1_1830282_1831274 or NZ_CP042582_1_1834906_1835709 or NZ_CP042582_1_1835783_1836958 or NZ_CP042582_1_2198237_2199160 or NZ_CP042582_1_2921541_2920756 or NZ_CP042582_1_4178393_4179442

102. glycine transport in/out via proton symport (rxn05582_c0), EC 2.A.3.1.-
   H+ [extracellular space] + Glycine [extracellular space] ⇌ H+ [cytosol] + Glycine [cytosol]

103. ATP phosphohydrolase (polar-amino-acid-importing) (rxn10883_c0), EC 3.6.3.21
   H2O [cytosol] + ATP [cytosol] + L-Serine [extracellular space] → Phosphate [cytosol] + H+ [cytosol] + ADP [cytosol] + L-Serine [cytosol]
   Genes: NZ_CP042582_1_121697_122449 or NZ_CP042582_1_2758885_2758163 or NZ_CP042582_1_3040210_3039302 or NZ_CP042582_1_5753494_5752796

104. SERt2 (rxn05307_c0), EC 2.A.42.-.-
   H+ [extracellular space] + L-Serine [extracellular space] ⇌ H+ [cytosol] + L-Serine [cytosol]

105. rxn11140 (rxn11140_c0)
   H2O [cytosol] + ATP [cytosol] + Maltodextrin [extracellular space] → Phosphate [cytosol] + H+ [cytosol] + ADP [cytosol] + Maltodextrin [cytosol]
   Genes: NZ_CP042582_1_1185364_1184282 or NZ_CP042582_1_1601584_1600634 or NZ_CP042582_1_4565374_4564316

106. ammonia transporter (rxn11158_c0)
   H+ [extracellular space] + NH3 [extracellular space] → H+ [cytosol] + NH3 [cytosol]
   Genes: NZ_CP042582_1_1492086_1490896

107. phosphate ABC transporter permease protein (rxn11268_c0)
   PPi [cytosol] + 3 H+ [cytosol] → 3 H+ [extracellular space] + PPi [extracellular space]
   Genes: NZ_CP042582_1_3024771_3022741

108. rxn11334 (rxn11334_c0)
   H+ [extracellular space] + Nicotinamide [extracellular space] ⇌ H+ [cytosol] + Nicotinamide [cytosol]
   Genes: NZ_CP042582_1_4431874_4430525

109. transport of lactate [extraorganism-cytosol](secondary symport) (rxn12365_c0)
   H+ [extracellular space] + L-Lactate [periplasm] ⇌ H+ [cytosol] + L-Lactate [cytosol]
   Genes: NZ_CP042582_1_1658465_1660105

110. L-lactate reversible transport via proton symport (rxn05602_c0)
   H+ [extracellular space] + L-Lactate [extracellular space] ⇌ H+ [cytosol] + L-Lactate [cytosol]
   Genes: NZ_CP042582_1_1658465_1660105

111. L-lactate transport out via proton antiport (rxn10818_c0)
   L-Lactate [cytosol] + H+ [extracellular space] → H+ [cytosol] + L-Lactate [extracellular space]
   Genes: NZ_CP042582_1_1658465_1660105

112. transport of fumarate [extraorganism-cytosol](secondary symport) (rxn12423_c0)
   H+ [extracellular space] + Fumarate [periplasm] ⇌ H+ [cytosol] + Fumarate [cytosol]
   Genes: NZ_CP042582_1_2650091_2652076 or NZ_CP042582_1_3446879_3448123

113. Transport of dicarboxylates, extracellular (rxn05561_c0), EC 2.A.56.-.-
   2 H+ [extracellular space] + Fumarate [extracellular space] ⇌ 2 H+ [cytosol] + Fumarate [cytosol]
   Genes: NZ_CP042582_1_2650091_2652076 or NZ_CP042582_1_3446879_3448123

114. FUMt3 (rxn10901_c0)
   Fumarate [cytosol] + H+ [extracellular space] → H+ [cytosol] + Fumarate [extracellular space]
   Genes: NZ_CP042582_1_2650091_2652076 or NZ_CP042582_1_3446879_3448123

115. transport of benzoate [periplasm-cytosol](secondary symport) irreversible (rxn12435_c0)
   H+ [extracellular space] + Benzoate [extracellular space] ⇌ H+ [cytosol] + Benzoate [cytosol]
   Genes: NZ_CP042582_1_3446879_3448123

116. transport of fe+2 [extraorganism-cytosol](secondary symport) (rxn12504_c0)
   H+ [extracellular space] + Fe2+ [periplasm] → H+ [cytosol] + Fe2+ [cytosol]
   Genes: NZ_CP042582_1_3367864_3366626 or NZ_CP042582_1_3371265_3372563 or NZ_CP042582_1_3838635_3837541 or NZ_CP042582_1_4186451_4185642

117. Transport of Fe2+ (rxn08473_c0)
   H+ [extracellular space] + Fe2+ [extracellular space] ⇌ H+ [cytosol] + Fe2+ [cytosol]
   Genes: NZ_CP042582_1_3367864_3366626 or NZ_CP042582_1_3371265_3372563 or NZ_CP042582_1_3838635_3837541 or NZ_CP042582_1_4186451_4185642

118. iron (Fe+2) transport out via proton antiport (periplasm) (rxn08474_c0)
   Fe2+ [cytosol] + H+ [extracellular space] → H+ [cytosol] + Fe2+ [extracellular space]
   Genes: NZ_CP042582_1_3367864_3366626 or NZ_CP042582_1_3371265_3372563 or NZ_CP042582_1_3838635_3837541 or NZ_CP042582_1_4186451_4185642

119. iron (II) transport via ABC system (rxn05555_c0)
   H2O [cytosol] + ATP [cytosol] + Fe2+ [extracellular space] → Phosphate [cytosol] + H+ [cytosol] + Fe2+ [cytosol] + ADP [cytosol]
   Genes: NZ_CP042582_1_1211346_1210375 or NZ_CP042582_1_1708178_1706007 or NZ_CP042582_1_2161914_2163458 or NZ_CP042582_1_2163508_2164338 or NZ_CP042582_1_2217888_2218790 or NZ_CP042582_1_2614832_2612835 or NZ_CP042582_1_3160685_3159648 or NZ_CP042582_1_3529646_3528624 or NZ_CP042582_1_4768229_4766487 or NZ_CP042582_1_5247734_5245953 or NZ_CP042582_1_5326738_5325794 or NZ_CP042582_1_5811891_5812727

120. protoheme ferro-lyase (protoporphyrin-forming) (rxn00224_c0), EC 4.99.1.1
   Fe2+ + Protoporphyrin ⇌ 2 H+ + Heme  (cytosol)

121. heme-transporting ATPase (rxn09115_c0), EC 3.6.3.41
   H2O [cytosol] + ATP [cytosol] + Heme [cytosol] → Phosphate [cytosol] + H+ [cytosol] + ADP [cytosol] + Heme [extracellular space]
   Genes: NZ_CP042582_1_1251100_1249565 or NZ_CP042582_1_4768229_4766487

122. Heme transport via ABC system (rxn05148_c0)
   H2O [cytosol] + ATP [cytosol] + Heme [extracellular space] → Phosphate [cytosol] + H+ [cytosol] + ADP [cytosol] + Heme [cytosol]
   Genes: NZ_CP042582_1_1251100_1249565 or NZ_CP042582_1_4768229_4766487

123. Itaconate transport via proton symport (rxn12562_c0)
   2 H+ [extracellular space] + Itaconate [extracellular space] ⇌ 2 H+ [cytosol] + Itaconate [cytosol]
   Genes: NZ_CP042582_1_2650091_2652076 or NZ_CP042582_1_3446849_3448144

124. Agmatine transport via proton antiport (rxn12597_c0)
   Agmatine [cytosol] + 2 H+ [extracellular space] → 2 H+ [cytosol] + Agmatine [extracellular space]
   Genes: NZ_CP042582_1_825590_826804

125. NADP transporter (rxn13360_c0)
   NADP [cytosol] ⇌ NADP [extracellular space]
   Genes: NZ_CP042582_1_4431874_4430525